A KEGG organism pathway
Organism: Qipengyuania psychrotolerans (Prokaryotes > Bacteria > Alphaproteobacteria > Qipengyuania)
Genes are placed on KEGG's reference pathway by orthology. The organism may not use every step.

[Genes]
* K3166_05440: RNA pyrophosphohydrolase [K08311; EC 3.6.1.-]
* K3166_05730: ribonuclease E/G [K08300; EC 3.1.26.12]
* eno (K3166_06700): phosphopyruvate hydratase [K01689; EC 4.2.1.11]
* pnp (K3166_02695): polyribonucleotide nucleotidyltransferase [K00962; EC 2.7.7.8]
* K3166_04285: DEAD/DEAH box helicase [K11927; EC 5.6.2.7]
* rnr (K3166_06295): ribonuclease R [K12573; EC 3.1.13.1]
* K3166_03515: DEAD/DEAH box helicase [K05592; EC 5.6.2.7]
* recQ (K3166_11305): DNA helicase RecQ [K03654; EC 5.6.2.4]
* rho (K3166_12825): transcription termination factor Rho [K03628]
* K3166_05880: ribonuclease J [K12574; EC 3.1.-.-]
* dnaK (K3166_06345): molecular chaperone DnaK [K04043]
* groL (K3166_00625): chaperonin GroEL [K04077; EC 5.6.1.7]
* hfq (K3166_06175): RNA chaperone Hfq [K03666]
* K3166_04395: RNA degradosome polyphosphate kinase [K00937; EC 2.7.4.1]
* ppk2 (K3166_11270): polyphosphate kinase 2 [K22468; EC 2.7.4.34]
* K3166_03215: CCA tRNA nucleotidyltransferase [K00970; EC 2.7.7.19]

This pathway is RNA degradation - Qipengyuania psychrotolerans.
KEGG pathway qps03018
Class: Genetic Information Processing > Folding, sorting and degradation
